Folate biosynthesis in Bordetella trematum H044680328
Subsystem of EMBL GEMs Bordetella trematum H044680328, a genome-scale metabolic model of Bordetella trematum H044680328. It holds 3 reactions and 2 genes.
The model file names no subsystems; reactions are grouped by the subsystem or pathway that their identifiers have in BiGG, VMH, KEGG or MetaCyc, so a group may be only a fragment of its pathway.

1. Dihydroneopterin aldolase
   Dihydroneopterin -> Glycolaldehyde + 2 Amino 4 hydroxy 6 hydroxymethyl 7 8 dihydropteridine  (cytosol)

2. Dihydropteroate synthase
   4-Aminobenzoate + 2 Amino 4 hydroxy 6 hydroxymethyl 7 8 dihydropteridine -> Dihydropteroate + H2O  (cytosol)
   Genes: folP

3. PABB, EC 2.6.1.85
   Chorismate + Ammonium -> 4-amino-4-deoxychorismate + H2O  (cytosol)
   Genes: DY259_RS03995

Genes: folP, DY259_RS03995